Organism: Populus trichocarpa
Source: PlantGSEA

Genes (2):
Potri.008G041000 Potri.010G221100

Gene set: KEGG_LIGHT-HARVESTING_COMPLEX_I_CHLOROPHYLL_A/B_BINDING_PROTEIN_1
light-harvesting complex I chlorophyll a/b binding protein 1
